FMN biosynthesis in Paenirhodobacter populi

Class: Cofactor biosynthesis. Proteins placed by automatic annotation (unreviewed entries).

Sub-pathway: FMN from riboflavin (ATP route)
Step 1 of 1: riboflavin kinase (EC 2.7.1.26); FAD synthase (EC 2.7.7.2). Genes: D2T33_16345 (A0A443INQ4)
  riboflavin + ATP = FMN + ADP + H(+) [RHEA:14357]
  FMN + ATP + H(+) = FAD + diphosphate [RHEA:17237]
